Organism: Calamus simplicifolius
Source: MapMan bin assignment (PLAZA 5.0)

Genes assigned to this bin (1):
- CALSI_Maker00023739

MapMan bin: Protein translocation > chloroplast > inner envelope TIC translocation system > TIC-20 complex > component Tic56
Identifier: 23.1.3.1.4
Parent bin: Protein translocation > chloroplast > inner envelope TIC translocation system > TIC-20 complex
